One subsystem of Gut microbiome atlas model msp_1994, a genome-scale metabolic model of unclassified Prevotella (metagenomic species pangenome msp_1994): 10 reactions.
The model file names no subsystems; reactions are grouped by the subsystem or pathway that their identifiers have in BiGG, VMH, KEGG or MetaCyc, so a group may be only a fragment of its pathway.

1. Hexosaminidase, EC 3.2.1.52
   H2O + Chitobiose -> 2 N-Acetyl-D-glucosamine  (cytosol)

2. N-Acetyl-D-glucosamine-6-phosphate amidohydrolase, EC 3.5.1.25
   H2O + N-Acetyl-D-glucosamine 6-phosphate -> Acetate + D-Glucosamine phosphate  (cytosol)

3. D-Glucosamine-6-phosphate ketol-isomerase(deaminating), EC 3.5.99.6
   H2O + D-Glucosamine phosphate <-> NH3 + D-fructose-6-phosphate  (cytosol)

4. D-Glucosamine 1-phosphate 1,6-phosphomutase, EC 5.4.2.10, 5.4.2.2
   D-Glucosamine1-phosphate <-> D-Glucosamine phosphate  (cytosol)

5. Acetyl-CoA:D-glucosamine-1-phosphate N-acetyltransferase, EC 2.3.1.157, 2.3.1.4
   Acetyl-CoA + D-Glucosamine1-phosphate -> CoA + H+ + N-Acetyl-D-glucosamine1-phosphate  (cytosol)

6. UTP:N-acetyl-alpha-D-glucosamine-1-phosphate uridylyltransferase, EC 2.7.7.23
   UTP + N-Acetyl-D-glucosamine1-phosphate <-> PPi + UDP-N-acetylglucosamine  (cytosol)

7. Phosphoenolpyruvate:UDP-N-acetyl-D-glucosamine, EC 2.5.1.7
   UDP-N-acetylglucosamine + Phosphoenolpyruvate <-> Phosphate + H+ + UDP-N-acetylglucosamine enolpyruvate  (cytosol)

8. UDP-N-acetylmuramate:NADP+ oxidoreductase, EC 1.1.1.158
   NADH + H+ + UDP-N-acetylglucosamine enolpyruvate -> NAD + UDP-MurNAc  (cytosol)

9. UDP-N-acetylmuramate:NADP+ oxidoreductase, EC 1.1.1.158
   NADPH + H+ + UDP-N-acetylglucosamine enolpyruvate -> NADP + UDP-MurNAc  (cytosol)

10. rxn07476, EC 2.7.8.-
   Undecaprenylphosphate + UDP-L-Ara4FN <-> UDP + Undecaprenyl phosphate alpha-L-Ara4FN  (cytosol)

Subsystem: Amino sugar and nucleotide sugar metabolism